Organism: Sorghum bicolor
Source: SorghumBicolorCyc table of 20230103 (computationally predicted pathway/genome database)

Reactions in order:
1. L-alanine + 2-oxoglutarate <=> pyruvate + L-glutamate (EC 2.6.1.2)
   enzyme: glutamate—pyruvate aminotransferase, encoded by Sobic.001G260701, Sobic.001G260800, Sobic.002G211300, Sobic.002G375800, Sobic.002G006600

Genes (5): Sobic.001G260701, Sobic.001G260800, Sobic.002G211300, Sobic.002G375800, Sobic.002G006600

The pathway described above is: L-alanine degradation III

Identifier: ALANINE-DEG3-PWY
Pathway class: L-alanine Degradation
Evidence in the reference record: computational, experimental
References: PMID 19396236

Summary (from the reference record of this pathway):
Not much was known about alanine metabolism in plants until fairly recently. It has been shown that alanine is produced in large amounts and becomes one of the most abundant amino acids in plant roots under hypoxic conditions, and that alanine concentration decreases after the plants were returned to normal oxygen conditions. It is hypothesized that during hypoxia, alanine production maybe an effective mechanism used by plants to conserve nitrogen and carbon atoms that otherwise would be lost by anaerobic fermentation. Upon return to normal oxygen conditions, alanine degradation releases the stored nitrogen and carbon pools. alanine:oxoglutarate aminotransferase (AOAT) catalyzes a reversible reaction that is involved in both biosynthesis and degradation of alanine. The Arabidopsis genome has a gene family of four AOAT genes. Two of them, AOAT1 and AOAT2 (GGAT1 and GGAT2, respectively) were shown, by in vitro assay using recombinant proteins, have four aminotransferase activities, namely glutamate:glyoxylate aminotransferase, alanine:glyoxylate aminotransferase, glutamate:pyruvate aminotransferase and AOAT. The two recombinant proteins exhibited very similar Km values towards amino acid substrates glutamate and alanine, as well as the oxoacid substrates glyoxylate, pyruvate and 2-oxoglutarate. Among the four enzyme activities, glutamate:glyoxylate aminotransferase and alanine:glyoxylate aminotransferase activities were most drastically reduced in the AOAT1 knock-out plants indicating AOAT1 is primarily involved in photorespiration. In agreement with this, the enzyme is located in peroxisomes. AOAT3 (AlaAT2) is predicted located in the mitochondrion. AOAT4 (AlaAT1) is located in the cytosol. Expression of these genes is induced under hypoxic conditions. Comparison of the AOAT4 knock-out mutants with wild type plants for alanine concentration changes over hypoxic stress and the subsequent recovery indicated that AOAT4 is primarily involved in alanine breakdown during recovery from low oxygen stress. Alanine biosynthesis under hypoxia does not require AOAT4 activity. The in vivo role of AOAT2 and AOAT3 is not clear.
